Hopanoid biosynthesis in Methylobacterium aquaticum

Class: Secondary metabolite biosynthesis. Proteins placed by automatic annotation (unreviewed entries).

Other members. Genes: sqhC (Maq22A_c25255, A0A0C6F5B1), VP06_27945 (A0A0J6S487)
